Glycerophospholipid metabolism in Paenibacillus lutimineralis

Class: Membrane lipid metabolism. Proteins placed by automatic annotation (unreviewed entries).

Member: glycerol-3-phosphate dehydrogenase [NAD(P)(+)] (EC 1.1.1.94); glycerol-3-phosphate dehydrogenase (NAD(+)) (EC 1.1.1.8). Genes: gpsA (EI981_10265, A0A3S9UWV2)
  sn-glycerol 3-phosphate + NAD(+) = dihydroxyacetone phosphate + NADH + H(+) [RHEA:11092]
  sn-glycerol 3-phosphate + NADP(+) = dihydroxyacetone phosphate + NADPH + H(+) [RHEA:11096]
Member: heptaprenylglyceryl phosphate synthase (EC 2.5.1.n9). Genes: pcrB (EI981_25755, A0A3Q9IC33)
  sn-glycerol 1-phosphate + all-trans-heptaprenyl diphosphate = 3-heptaprenyl-sn-glycero-1-phosphate + diphosphate [RHEA:33495]
